Sulfur metabolism in Leuconostoc gelidum KCTC 3527
Subsystem of AGORA2 Leuconostoc gelidum KCTC 3527, a genome-scale metabolic model of Leuconostoc gelidum KCTC 3527, version 2.01. It holds 5 reactions and 8 genes.
Reactions are grouped by the subsystem they have in other AGORA2 strains.

- S-Alkyl-L-cysteine S-oxide <-> 2-aminoacrylic acid + Alkyl sulfenate in the cytoplasm. S-Alkyl-L-cysteine S-oxide alkyl-sulfenate-lyase, encoded by EUI_RS0104490.
- 2 Aryl thiol + Hydroperoxide <-> H2O + alcohol + Oxidized thiol-containing reductant (R-S-S-R) in the cytoplasm. thiol-containing-reductant:hydroperoxide oxidoreductase, encoded by WP_010017231.1.
- Acetoacetate + Coenzyme M + NADP+ <-> CO2 + NADPH + 2-(2-Oxopropylthio)ethanesulfonate in the cytoplasm. 2-mercaptoethanesulfonate,acetoacetate:NADP+ oxidoreductase, encoded by WP_010016914.1.
- H+ + NADPH + Oxidized thioredoxin -> NADP+ + Reduced thioredoxin in the cytoplasm. Thioredoxin Reductase (NADPH) (EC 1.6.4.5, 1.8.1.9), encoded by EUI_RS0107735 or WP_010017232.1 or EUI_RS0106470.
- 2 Reduced glutathione + thiosulfate(2-) <-> Oxidized glutathione + Hydrogen sulfide + Sulfite in the cytoplasm. Thiosulfate thiol sulfurtransferase, encoded by WP_010017373.1 or WP_010016011.1.

Genes: EUI_RS0104490, WP_010017231.1, WP_010016914.1, EUI_RS0107735, WP_010017232.1, EUI_RS0106470, WP_010017373.1, WP_010016011.1